Organism: Rhodotorula graminis WP1. Proteins placed by automatic annotation (unreviewed entries).

Member: adenylyl-sulfate kinase (EC 2.7.1.25); sulfate adenylyltransferase (EC 2.7.7.4). Genes: MET3 (RHOBADRAFT_51645, A0A194SAU3)
  adenosine 5'-phosphosulfate + ATP = 3'-phosphoadenylyl sulfate + ADP + H(+) [RHEA:24152]
  sulfate + ATP + H(+) = adenosine 5'-phosphosulfate + diphosphate [RHEA:18133]

Pathway: sulfate assimilation (sulfur metabolism) in Rhodotorula graminis WP1.
